Organism: Brevibacterium iodinum ATCC 49514. Proteins placed by automatic annotation (unreviewed entries).

Member: phosphoenolpyruvate carboxykinase (GTP) (EC 4.1.1.32). Genes: pckG (BI49514_00444, A0A2H1HX03)
  oxaloacetate + GTP = phosphoenolpyruvate + GDP + CO2 [RHEA:10388]
Member: fructose-bisphosphatase (EC 3.1.3.11). Genes: BI49514_02212 (A0A2H1JP42)
  beta-D-fructose 1,6-bisphosphate + H2O = beta-D-fructose 6-phosphate + phosphate [RHEA:11064]
Member: triose-phosphate isomerase (EC 5.3.1.1). Genes: tpiA (BI49514_00680, A0A2H1I6B2)
  D-glyceraldehyde 3-phosphate = dihydroxyacetone phosphate [RHEA:18585]

Pathway: gluconeogenesis (carbohydrate biosynthesis) in Brevibacterium iodinum ATCC 49514.
